phaeogem Undaria pinnatifida: ubiquinol-10 biosynthesis (prokaryotic)
Organism: Undaria pinnatifida
3 reactions and 22 genes.

1. 4-hydroxybenzoate decaprenyltransferase (RXN-9230)
   all-trans-decaprenyl diphosphate + 4-Hydroxybenzoate => 4-hydroxy-3-decaprenylbenzoate + diphosphate  (cytosol)
   Genes: (UNPIN0087CG0300) or (UNPIN0671CG0140) or (UNPIN0671CG0120)

2. RXN-9235
   all trans-decaprenyl-2-methoxy-6-1,4-benzoquinol + S-adenosyl-L-methionine => H+ + 6-methoxy-3-methyl-2-all-trans-decaprenyl-1,4-benzoquinol + S-adenosyl-L-homocysteine  (cytosol)
   Genes: (UNPIN0302CG0130) or (UNPIN0543CG0110 and UNPIN1528CG0070) or (UNPIN0145CG0100 and UNPIN0535CG0080 and UNPIN0145CG0080 and UNPIN0142CG0150 and UNPIN0302CG0130) or (UNPIN0096CG0170) or (UNPIN0213CG0030) or (UNPIN2395CG0010 and UNPIN1358CG0010) or (UNPIN0690CG0090) or (UNPIN0019CG0140) or (UNPIN0490CG0040) or (UNPIN0156CG0070) or (UNPIN0575CG0080)

3. 3-demethylubiquinone-10 3-O-methyltransferase (RXN-9237)
   S-adenosyl-L-methionine + 3-demethylubiquinol-10 => H+ + ubiquinol-10 + S-adenosyl-L-homocysteine  (cytosol)
   Genes: (UNPIN1005CG0090) or (UNPIN0033CG0310) or (UNPIN0687CG0030)

Genes: UNPIN0087CG0300, UNPIN0671CG0140, UNPIN0671CG0120, UNPIN0302CG0130, UNPIN0543CG0110, UNPIN1528CG0070, UNPIN0145CG0100, UNPIN0535CG0080, UNPIN0145CG0080, UNPIN0142CG0150, UNPIN0096CG0170, UNPIN0213CG0030, UNPIN2395CG0010, UNPIN1358CG0010, UNPIN0690CG0090, UNPIN0019CG0140, UNPIN0490CG0040, UNPIN0156CG0070, UNPIN0575CG0080, UNPIN1005CG0090, UNPIN0033CG0310, UNPIN0687CG0030